GMP biosynthesis via salvage pathway in Devosia elaeis

Class: Purine metabolism. Proteins placed by automatic annotation (unreviewed entries).

Sub-pathway: GMP from guanine
Step 1 of 1: hypoxanthine phosphoribosyltransferase (EC 2.4.2.8); xanthine phosphoribosyltransferase (EC 2.4.2.22). Genes: gpt (A3840_04965, A0A178I3F6)
  GMP + diphosphate = guanine + 5-phospho-alpha-D-ribose 1-diphosphate [RHEA:25424]
  IMP + diphosphate = hypoxanthine + 5-phospho-alpha-D-ribose 1-diphosphate [RHEA:17973]
  XMP + diphosphate = xanthine + 5-phospho-alpha-D-ribose 1-diphosphate [RHEA:10800]
